Alginate biosynthesis in Pseudomonas asplenii

Class: Glycan biosynthesis. Proteins placed by automatic annotation (unreviewed entries).

Member: GDP-mannose 6-dehydrogenase (EC 1.1.1.132). Genes: PF66_00261 (A0A0M9GK95), SAMN05216598_2542 (A0A1H1UJT6)
  GDP-alpha-D-mannose + 2 NAD(+) + H2O = GDP-alpha-D-mannuronate + 2 NADH + 3 H(+) [RHEA:21728]
Member: mannuronan 5-epimerase (EC 5.1.3.37). Genes: PF66_00266 (A0A0N0VL72), SAMN05216598_2537 (A0A1H1UJ29)
  [(1->4)-beta-D-mannuronosyl](n) = [alginate](n) [RHEA:45572]
Other members. Genes: PF66_00737 (A0A0M9GJS1), PF66_00271 (A0A0M9GK99), PF66_00267 (A0A0M9GKP8), PF66_00270 (A0A0N0E6A5), PF66_00738 (A0A0N0VKM3), PF66_00269 (A0A0N1J6A5), SAMN05216598_0382 (A0A1H1P321), SAMN05216598_0383 (A0A1H1P358), SAMN05216598_2534 (A0A1H1UIF3), SAMN05216598_2536 (A0A1H1UIJ7), SAMN05216598_2533 (A0A1H1UK27), SAMN05216598_2532 (A0A1H6N5F5)
